Tetrahydrofolate biosynthesis in Rickettsia felis str. Pedreira

Class: Cofactor biosynthesis. Proteins placed by automatic annotation (unreviewed entries).

Sub-pathway: 7,8-dihydrofolate from 2-amino-4-hydroxy-6-hydroxymethyl-7,8-dihydropteridine diphosphate and 4-aminobenzoate
Step 1 of 2: dihydropteroate synthase (EC 2.5.1.15). Genes: folK (RFEPED_0896, A0A0F3MS66)
  (7,8-dihydropterin-6-yl)methyl diphosphate + 4-aminobenzoate = 7,8-dihydropteroate + diphosphate [RHEA:19949]
Step 2 of 2: tetrahydrofolate synthase (EC 6.3.2.17). Genes: folC (RFEPED_0042, A0A0F3MPV3)
  (6S)-5,6,7,8-tetrahydrofolyl-(gamma-L-Glu)(n) + L-glutamate + ATP = (6S)-5,6,7,8-tetrahydrofolyl-(gamma-L-Glu)(n+1) + ADP + phosphate + H(+) [RHEA:10580]

Not placed at a step:
Other members. Genes: RFEPED_0897 (A0A0F3MST4)
